Pyruvate metabolism - Streptococcus gwangjuensis
KEGG pathway sgw00620
Organism: Streptococcus gwangjuensis (Prokaryotes > Bacteria > Bacilli > Streptococcus)
The steps and any description are KEGG's general ones. This genome's genes are matched to them by orthology.
Class: Metabolism > Carbohydrate metabolism

[Pyruvate oxidation, pyruvate => acetyl-CoA (module M00307, complete in this genome)]
1) Pyruvate + Thiamin diphosphate => 2-(alpha-Hydroxyethyl)thiamine diphosphate. Pyruvate + Thiamin diphosphate <=> 2-(alpha-Hydroxyethyl)thiamine diphosphate + CO2 (R00014, EC 1.2.4.1). Catalysed by pyruvate dehydrogenase E1 component subunit alpha: D7D53_04165; pyruvate dehydrogenase E1 component subunit beta: D7D53_04170.
2) 2-(alpha-Hydroxyethyl)thiamine diphosphate + Enzyme N6-(lipoyl)lysine <=> [Dihydrolipoyllysine-residue acetyltransferase] S-acetyldihydrolipoyllysine + Thiamin diphosphate (R03270, EC 1.2.4.1). Catalysed by pyruvate dehydrogenase E1 component subunit alpha: D7D53_04165; pyruvate dehydrogenase E1 component subunit beta: D7D53_04170.
3) [Dihydrolipoyllysine-residue acetyltransferase] S-acetyldihydrolipoyllysine <=> Acetyl-CoA + Enzyme N6-(dihydrolipoyl)lysine. Acetyl-CoA + Enzyme N6-(dihydrolipoyl)lysine <=> CoA + [Dihydrolipoyllysine-residue acetyltransferase] S-acetyldihydrolipoyllysine (R02569, EC 2.3.1.12). Catalysed by pyruvate dehydrogenase E2 component (dihydrolipoyllysine-residue acetyltransferase): D7D53_04175.
- Alternative to steps 1-3: Pyruvate => Acetyl-CoA. Pyruvate + CoA + NAD+ <=> Acetyl-CoA + CO2 + NADH + H+ (R00209, EC 1.2.1.104). Catalysed by pyruvate dehydrogenase E1 component subunit alpha: D7D53_04165; pyruvate dehydrogenase E1 component subunit beta: D7D53_04170; dihydrolipoyl dehydrogenase: lpdA (D7D53_04180); pyruvate dehydrogenase E2 component (dihydrolipoyllysine-residue acetyltransferase): D7D53_04175.
4) Enzyme N6-(dihydrolipoyl)lysine <=> Enzyme N6-(lipoyl)lysine. Enzyme N6-(dihydrolipoyl)lysine + NAD+ <=> Enzyme N6-(lipoyl)lysine + NADH + H+ (R07618, EC 1.8.1.4). Catalysed by dihydrolipoyl dehydrogenase: lpdA.

[Phosphate acetyltransferase-acetate kinase pathway, acetyl-CoA => acetate (module M00579, complete in this genome)]
1) Acetyl-CoA <=> Acetyl phosphate. Acetyl-CoA + Orthophosphate <=> CoA + Acetyl phosphate (R00230, EC 2.3.1.8). Catalysed by phosphate acetyltransferase: pta (D7D53_03870).
2) Acetyl phosphate <=> Acetate. ATP + Acetate <=> ADP + Acetyl phosphate (R00315, EC 2.7.2.1). Catalysed by acetate kinase: D7D53_08300.

[Further reactions]
- Phosphoenolpyruvate => Oxaloacetate. Orthophosphate + Oxaloacetate <=> H2O + Phosphoenolpyruvate + CO2 (R00345, EC 4.1.1.31). Catalysed by phosphoenolpyruvate carboxylase: D7D53_03420.
- Phosphoenolpyruvate => Pyruvate. ATP + Pyruvate <=> ADP + Phosphoenolpyruvate (R00200, EC 2.7.1.40). Catalysed by pyruvate kinase: pyk (D7D53_03505).
- Pyruvate => Acetyl phosphate. Pyruvate + Orthophosphate + Oxygen <=> Acetyl phosphate + Hydrogen peroxide + CO2 (R00207, EC 1.2.3.3). Catalysed by pyruvate oxidase: spxB (D7D53_01920).
- Acetyl phosphate => Acetate. Acetyl phosphate + H2O <=> Acetate + Orthophosphate (R00317, EC 3.6.1.7). Catalysed by acylphosphatase: D7D53_07610.
- Acetyl-CoA + Formate <=> Pyruvate. Acetyl-CoA + Formate <=> CoA + Pyruvate (R00212, EC 2.3.1.54). Catalysed by formate C-acetyltransferase: pflB (D7D53_00520).
- Acetyl-CoA => Malonyl-CoA. ATP + Acetyl-CoA + HCO3- <=> ADP + Orthophosphate + Malonyl-CoA (R00742, EC 6.4.1.2). Catalysed by acetyl-CoA carboxylase, biotin carboxylase subunit: accC (D7D53_00900); acetyl-CoA carboxylase carboxyl transferase subunit alpha: D7D53_00910; acetyl-CoA carboxylase carboxyl transferase subunit beta: D7D53_00905; acetyl-CoA carboxylase biotin carboxyl carrier protein: D7D53_00890.
- Acetyl-CoA => alpha-Isopropylmalate. alpha-Isopropylmalate + CoA <=> Acetyl-CoA + 3-Methyl-2-oxobutanoic acid + H2O (R01213, EC 2.3.3.13). Catalysed by 2-isopropylmalate synthase: D7D53_03610.
- Phosphoenolpyruvate => Pyruvate. Nucleoside triphosphate + Pyruvate <=> NDP + Phosphoenolpyruvate (R02320, EC 2.7.1.40). Catalysed by pyruvate kinase: pyk.
- (S)-Lactate <=> Pyruvate. (S)-Lactate + NAD+ <=> Pyruvate + NADH + H+ (R00703, EC 1.1.1.27). Catalysed by L-lactate dehydrogenase: D7D53_04800.
- Acetaldehyde <=> Acetyl-CoA. Acetaldehyde + CoA + NAD+ <=> Acetyl-CoA + NADH + H+ (R00228, EC 1.2.1.10). Catalysed by acetaldehyde dehydrogenase / alcohol dehydrogenase: D7D53_08255.
- Ethanol <=> Acetaldehyde. Ethanol + NAD+ <=> Acetaldehyde + NADH + H+ (R00754, EC 1.1.1.1). Catalysed by acetaldehyde dehydrogenase / alcohol dehydrogenase: D7D53_08255; alcohol dehydrogenase, propanol-preferring: adhP (D7D53_07830).
- (R)-S-Lactoylglutathione => (R)-Lactate. (R)-S-Lactoylglutathione + H2O <=> Glutathione + (R)-Lactate (R01736, EC 3.1.2.6). Catalysed by hydroxyacylglutathione hydrolase: D7D53_01275.
- (R)-S-Lactoylglutathione <=> Methylglyoxal. (R)-S-Lactoylglutathione <=> Glutathione + Methylglyoxal (R02530, EC 4.4.1.5). Catalysed by lactoylglutathione lyase: D7D53_03195.

[Modules complete in this genome]
- Phosphate acetyltransferase-acetate kinase pathway, acetyl-CoA => acetate (M00579)
- Pyruvate oxidation, pyruvate => acetyl-CoA (M00307)
